Organism: Castanea mollissima
Source: PlantRegMap (part 2 of 2)

Genes with the motif in their promoter, continued:
maker-scaffold00133-snap-gene-1.27, maker-scaffold00147-augustus-gene-0.17, maker-scaffold00183-snap-gene-1.24, maker-scaffold00196-augustus-gene-1.25, maker-scaffold00202-augustus-gene-1.17, maker-scaffold00203-snap-gene-1.20, maker-scaffold00213-snap-gene-0.40, maker-scaffold00215-augustus-gene-1.19, maker-scaffold00229-snap-gene-1.29, maker-scaffold00236-augustus-gene-0.23, maker-scaffold00245-augustus-gene-0.23, maker-scaffold00275-snap-gene-0.39, maker-scaffold00277-snap-gene-0.24, maker-scaffold00310-snap-gene-0.49, maker-scaffold00345-augustus-gene-0.35, maker-scaffold00354-augustus-gene-0.38, maker-scaffold00354-snap-gene-0.42, maker-scaffold00382-augustus-gene-1.16, maker-scaffold00413-augustus-gene-0.42, maker-scaffold00418-snap-gene-0.53, maker-scaffold00436-snap-gene-1.9, maker-scaffold00443-augustus-gene-1.21, maker-scaffold00458-snap-gene-1.12, maker-scaffold00462-snap-gene-1.17, maker-scaffold00483-augustus-gene-0.32,
maker-scaffold00497-snap-gene-1.11, maker-scaffold00503-augustus-gene-0.38, maker-scaffold00508-augustus-gene-1.16, maker-scaffold00590-snap-gene-0.41, maker-scaffold00608-snap-gene-0.38, maker-scaffold00651-snap-gene-0.49, maker-scaffold00654-augustus-gene-0.43, maker-scaffold00705-augustus-gene-0.40, maker-scaffold00707-snap-gene-0.44, maker-scaffold00727-snap-gene-0.48, maker-scaffold00728-augustus-gene-0.32, maker-scaffold00728-augustus-gene-0.33, maker-scaffold00737-augustus-gene-0.38, maker-scaffold00770-augustus-gene-0.38, maker-scaffold00801-augustus-gene-0.45, maker-scaffold00826-augustus-gene-0.35, maker-scaffold00856-snap-gene-0.41, maker-scaffold00873-snap-gene-0.38, maker-scaffold00894-snap-gene-0.38, maker-scaffold00901-snap-gene-0.35, maker-scaffold00915-augustus-gene-0.27, maker-scaffold00917-augustus-gene-0.34, maker-scaffold00923-snap-gene-0.35, maker-scaffold00962-augustus-gene-0.40, maker-scaffold00962-snap-gene-0.45,
maker-scaffold00980-snap-gene-0.42, maker-scaffold00993-augustus-gene-0.56, maker-scaffold01022-augustus-gene-0.38, maker-scaffold01031-augustus-gene-0.23, maker-scaffold01072-snap-gene-0.35, maker-scaffold01098-snap-gene-0.40, maker-scaffold01115-snap-gene-0.40, maker-scaffold01128-augustus-gene-0.14, maker-scaffold01172-snap-gene-0.42, maker-scaffold01178-snap-gene-0.39, maker-scaffold01193-augustus-gene-0.37, maker-scaffold01199-augustus-gene-0.23, maker-scaffold01245-augustus-gene-0.38, maker-scaffold01285-snap-gene-0.40, maker-scaffold01287-augustus-gene-0.30, maker-scaffold01319-augustus-gene-0.27, maker-scaffold01396-augustus-gene-0.23, maker-scaffold01401-augustus-gene-0.23, maker-scaffold01449-augustus-gene-0.24, maker-scaffold01452-snap-gene-0.35, maker-scaffold01487-augustus-gene-0.23, maker-scaffold01493-augustus-gene-0.33, maker-scaffold01497-augustus-gene-0.32, maker-scaffold01503-augustus-gene-0.31, maker-scaffold01507-augustus-gene-0.27,
maker-scaffold01532-augustus-gene-0.21, maker-scaffold01544-snap-gene-0.34, maker-scaffold01549-snap-gene-0.35, maker-scaffold01688-snap-gene-0.34, maker-scaffold01736-augustus-gene-0.15, maker-scaffold01774-snap-gene-0.31, maker-scaffold01787-snap-gene-0.22, maker-scaffold01818-snap-gene-0.26, maker-scaffold01821-snap-gene-0.24, maker-scaffold01882-snap-gene-0.43, maker-scaffold01897-augustus-gene-0.20, maker-scaffold01898-augustus-gene-0.25, maker-scaffold02006-snap-gene-0.30, maker-scaffold02044-snap-gene-0.35, maker-scaffold02055-augustus-gene-0.20, maker-scaffold02060-snap-gene-0.42, maker-scaffold02084-augustus-gene-0.24, maker-scaffold02102-snap-gene-0.25, maker-scaffold02120-snap-gene-0.31, maker-scaffold02152-augustus-gene-0.14, maker-scaffold02236-augustus-gene-0.23, maker-scaffold02256-snap-gene-0.31, maker-scaffold02362-augustus-gene-0.27, maker-scaffold02379-snap-gene-0.31, maker-scaffold02392-snap-gene-0.25,
maker-scaffold02429-snap-gene-0.29, maker-scaffold02436-augustus-gene-0.21, maker-scaffold02443-snap-gene-0.25, maker-scaffold02463-snap-gene-0.33, maker-scaffold02478-snap-gene-0.31, maker-scaffold02498-snap-gene-0.25, maker-scaffold02523-snap-gene-0.12, maker-scaffold02570-snap-gene-0.22, maker-scaffold02603-augustus-gene-0.17, maker-scaffold02621-augustus-gene-0.19, maker-scaffold02668-snap-gene-0.26, maker-scaffold02751-augustus-gene-0.20, maker-scaffold02764-augustus-gene-0.16, maker-scaffold02793-snap-gene-0.22, maker-scaffold02793-snap-gene-0.23, maker-scaffold02793-snap-gene-0.25, maker-scaffold02803-snap-gene-0.21, maker-scaffold02816-augustus-gene-0.19, maker-scaffold02822-augustus-gene-0.24, maker-scaffold02839-snap-gene-0.21, maker-scaffold02884-augustus-gene-0.16, maker-scaffold02886-augustus-gene-0.20, maker-scaffold02888-snap-gene-0.20, maker-scaffold02893-snap-gene-0.48, maker-scaffold02902-snap-gene-0.22,
maker-scaffold02918-snap-gene-0.40, maker-scaffold02928-augustus-gene-0.3, maker-scaffold02954-augustus-gene-0.23, maker-scaffold02981-snap-gene-0.28, maker-scaffold03004-augustus-gene-0.16, maker-scaffold03012-snap-gene-0.24, maker-scaffold03022-snap-gene-0.22, maker-scaffold03055-augustus-gene-0.23, maker-scaffold03073-snap-gene-0.23, maker-scaffold03136-snap-gene-0.30, maker-scaffold03165-snap-gene-0.20, maker-scaffold03174-snap-gene-0.31, maker-scaffold03181-snap-gene-0.25, maker-scaffold03224-snap-gene-0.18, maker-scaffold03247-snap-gene-0.25, maker-scaffold03294-snap-gene-0.17, maker-scaffold03299-snap-gene-0.26, maker-scaffold03332-augustus-gene-0.16, maker-scaffold03391-augustus-gene-0.22, maker-scaffold03442-snap-gene-0.19, maker-scaffold03515-snap-gene-0.18, maker-scaffold03563-snap-gene-0.28, maker-scaffold03570-snap-gene-0.16, maker-scaffold03571-snap-gene-0.19, maker-scaffold03730-snap-gene-0.15,
maker-scaffold03754-snap-gene-0.22, maker-scaffold03817-augustus-gene-0.18, maker-scaffold03875-snap-gene-0.16, maker-scaffold03883-snap-gene-0.18, maker-scaffold03941-augustus-gene-0.26, maker-scaffold04010-augustus-gene-0.13, maker-scaffold04034-snap-gene-0.19, maker-scaffold04035-snap-gene-0.17, maker-scaffold04212-augustus-gene-0.24, maker-scaffold04221-snap-gene-0.11, maker-scaffold04286-augustus-gene-0.18, maker-scaffold04298-snap-gene-0.21, maker-scaffold04347-snap-gene-0.15, maker-scaffold04391-augustus-gene-0.14, maker-scaffold04423-augustus-gene-0.13, maker-scaffold04477-augustus-gene-0.15, maker-scaffold04481-snap-gene-0.17, maker-scaffold04544-augustus-gene-0.12, maker-scaffold04589-augustus-gene-0.17, maker-scaffold04599-augustus-gene-0.12, maker-scaffold04700-augustus-gene-0.25, maker-scaffold04772-augustus-gene-0.17, maker-scaffold04775-augustus-gene-0.15, maker-scaffold04883-snap-gene-0.20, maker-scaffold04954-snap-gene-0.17,
maker-scaffold04964-snap-gene-0.10, maker-scaffold04967-snap-gene-0.10, maker-scaffold04972-snap-gene-0.10, maker-scaffold04999-augustus-gene-0.19, maker-scaffold05028-augustus-gene-0.12, maker-scaffold05045-augustus-gene-0.19, maker-scaffold05050-snap-gene-0.20, maker-scaffold05059-snap-gene-0.12, maker-scaffold05075-augustus-gene-0.13, maker-scaffold05146-augustus-gene-0.12, maker-scaffold05178-augustus-gene-0.18, maker-scaffold05251-snap-gene-0.13, maker-scaffold05288-augustus-gene-0.25, maker-scaffold05536-augustus-gene-0.22, maker-scaffold05537-augustus-gene-0.13, maker-scaffold05540-augustus-gene-0.11, maker-scaffold05622-augustus-gene-0.16, maker-scaffold05668-snap-gene-0.10, maker-scaffold05759-snap-gene-0.22, maker-scaffold05833-augustus-gene-0.7, maker-scaffold05857-snap-gene-0.14, maker-scaffold05963-snap-gene-0.6, maker-scaffold06000-augustus-gene-0.19, maker-scaffold06090-augustus-gene-0.13, maker-scaffold06120-snap-gene-0.25,
maker-scaffold06216-snap-gene-0.14, maker-scaffold06234-augustus-gene-0.11, maker-scaffold06284-snap-gene-0.15, maker-scaffold06453-augustus-gene-0.13, maker-scaffold06474-augustus-gene-0.10, maker-scaffold06582-snap-gene-0.14, maker-scaffold06659-augustus-gene-0.10, maker-scaffold06669-augustus-gene-0.20, maker-scaffold06686-augustus-gene-0.15, maker-scaffold06715-augustus-gene-0.11, maker-scaffold06715-snap-gene-0.12, maker-scaffold06851-snap-gene-0.14, maker-scaffold06876-augustus-gene-0.8, maker-scaffold06880-snap-gene-0.8, maker-scaffold06981-snap-gene-0.11, maker-scaffold07089-snap-gene-0.23, maker-scaffold07172-augustus-gene-0.9, maker-scaffold07206-snap-gene-0.16, maker-scaffold07216-augustus-gene-0.9, maker-scaffold07443-augustus-gene-0.7, maker-scaffold07485-snap-gene-0.11, maker-scaffold07513-augustus-gene-0.11, maker-scaffold07594-augustus-gene-0.17, maker-scaffold07630-augustus-gene-0.10, maker-scaffold07668-augustus-gene-0.10,
maker-scaffold07806-augustus-gene-0.11, maker-scaffold07828-snap-gene-0.16, maker-scaffold07839-augustus-gene-0.6, maker-scaffold07845-augustus-gene-0.11, maker-scaffold07876-augustus-gene-0.11, maker-scaffold07988-snap-gene-0.5, maker-scaffold08056-snap-gene-0.12, maker-scaffold08294-augustus-gene-0.4, maker-scaffold08347-augustus-gene-0.10, maker-scaffold08409-snap-gene-0.9, maker-scaffold08753-snap-gene-0.18, maker-scaffold08811-augustus-gene-0.7, maker-scaffold08887-snap-gene-0.16, maker-scaffold09288-augustus-gene-0.6, maker-scaffold09319-snap-gene-0.12, maker-scaffold09514-snap-gene-0.6, maker-scaffold09570-augustus-gene-0.8, maker-scaffold09656-augustus-gene-0.14, maker-scaffold09740-snap-gene-0.9, maker-scaffold09907-augustus-gene-0.7, maker-scaffold09908-snap-gene-0.7, maker-scaffold09977-augustus-gene-0.10, maker-scaffold09999-augustus-gene-0.4, maker-scaffold10131-snap-gene-0.9, maker-scaffold10295-snap-gene-0.10,
maker-scaffold10300-snap-gene-0.7, maker-scaffold10669-snap-gene-0.12, maker-scaffold10897-augustus-gene-0.10, maker-scaffold10910-augustus-gene-0.4, maker-scaffold10914-snap-gene-0.7, maker-scaffold10920-augustus-gene-0.9, maker-scaffold10979-augustus-gene-0.4, maker-scaffold11145-augustus-gene-0.6, maker-scaffold11436-snap-gene-0.15, maker-scaffold11681-snap-gene-0.5, maker-scaffold11798-snap-gene-0.8, maker-scaffold11826-augustus-gene-0.3, maker-scaffold11900-snap-gene-0.6, maker-scaffold12257-augustus-gene-0.4, maker-scaffold12456-augustus-gene-0.4, maker-scaffold12794-snap-gene-0.7, maker-scaffold12805-augustus-gene-0.4, maker-scaffold13032-snap-gene-0.10, maker-scaffold13038-augustus-gene-0.5, maker-scaffold13358-snap-gene-0.3, maker-scaffold13449-augustus-gene-0.2, maker-scaffold13694-augustus-gene-0.2, maker-scaffold13735-snap-gene-0.7, maker-scaffold13849-snap-gene-0.6, maker-scaffold14014-snap-gene-0.9,
maker-scaffold14199-snap-gene-0.8, maker-scaffold14271-snap-gene-0.5, maker-scaffold14675-snap-gene-0.6, maker-scaffold14738-snap-gene-0.5, maker-scaffold15270-augustus-gene-0.5, maker-scaffold15526-augustus-gene-0.5, maker-scaffold15761-snap-gene-0.7, maker-scaffold16248-augustus-gene-0.2, maker-scaffold16370-snap-gene-0.4, maker-scaffold16400-augustus-gene-0.2, maker-scaffold16440-snap-gene-0.4, maker-scaffold16498-augustus-gene-0.2, maker-scaffold16581-augustus-gene-0.5, maker-scaffold16687-augustus-gene-0.5, maker-scaffold16960-snap-gene-0.5, maker-scaffold17359-snap-gene-0.7, maker-scaffold17434-snap-gene-0.1, maker-scaffold17646-snap-gene-0.5, maker-scaffold17909-snap-gene-0.5, maker-scaffold18049-augustus-gene-0.2, maker-scaffold18494-augustus-gene-0.2, maker-scaffold18650-snap-gene-0.4, maker-scaffold18879-augustus-gene-0.3, maker-scaffold19254-augustus-gene-0.5, maker-scaffold19766-augustus-gene-0.3,
maker-scaffold20032-augustus-gene-0.4, maker-scaffold20165-snap-gene-0.4, maker-scaffold20493-snap-gene-0.3, maker-scaffold20624-augustus-gene-0.4, maker-scaffold20801-snap-gene-0.1, maker-scaffold20990-augustus-gene-0.3, maker-scaffold21159-snap-gene-0.2, maker-scaffold21262-snap-gene-0.4, maker-scaffold21266-snap-gene-0.5, maker-scaffold21844-augustus-gene-0.3, maker-scaffold22556-snap-gene-0.4, maker-scaffold22651-augustus-gene-0.3, maker-scaffold23111-snap-gene-0.4, maker-scaffold23229-augustus-gene-0.1, maker-scaffold23234-snap-gene-0.1, maker-scaffold24246-snap-gene-0.3, maker-scaffold24656-snap-gene-0.3, maker-scaffold25141-snap-gene-0.2, maker-scaffold25861-snap-gene-0.3, maker-scaffold26739-snap-gene-0.4, maker-scaffold26900-augustus-gene-0.3, maker-scaffold27214-augustus-gene-0.3, maker-scaffold27616-augustus-gene-0.0, maker-scaffold27916-snap-gene-0.6, maker-scaffold28201-snap-gene-0.4,
maker-scaffold29702-augustus-gene-0.2, maker-scaffold30536-augustus-gene-0.1, maker-scaffold32889-augustus-gene-0.4, maker-scaffold34350-snap-gene-0.0, maker-scaffold34878-augustus-gene-0.3, maker-scaffold34886-snap-gene-0.0, maker-scaffold38807-augustus-gene-0.2, snap_masked-scaffold00054-abinit-gene-1.24, snap_masked-scaffold00072-abinit-gene-1.23, snap_masked-scaffold00083-abinit-gene-1.17, snap_masked-scaffold00189-abinit-gene-1.10, snap_masked-scaffold00511-abinit-gene-0.34, snap_masked-scaffold00546-abinit-gene-0.21, snap_masked-scaffold00565-abinit-gene-0.24, snap_masked-scaffold00597-abinit-gene-0.39, snap_masked-scaffold00646-abinit-gene-0.31, snap_masked-scaffold00685-abinit-gene-0.23, snap_masked-scaffold00809-abinit-gene-0.31, snap_masked-scaffold00910-abinit-gene-0.27, snap_masked-scaffold01324-abinit-gene-0.35, snap_masked-scaffold01542-abinit-gene-0.24, snap_masked-scaffold01935-abinit-gene-0.11, snap_masked-scaffold02279-abinit-gene-0.21, snap_masked-scaffold02339-abinit-gene-0.18, snap_masked-scaffold02618-abinit-gene-0.15,
snap_masked-scaffold02633-abinit-gene-0.25, snap_masked-scaffold02738-abinit-gene-0.15, snap_masked-scaffold03636-abinit-gene-0.11, snap_masked-scaffold03850-abinit-gene-0.10, snap_masked-scaffold04585-abinit-gene-0.11, snap_masked-scaffold04754-abinit-gene-0.6, snap_masked-scaffold05999-abinit-gene-0.8, snap_masked-scaffold06044-abinit-gene-0.13, snap_masked-scaffold06134-abinit-gene-0.15, snap_masked-scaffold07390-abinit-gene-0.3, snap_masked-scaffold08196-abinit-gene-0.5, snap_masked-scaffold09083-abinit-gene-0.5, snap_masked-scaffold09519-abinit-gene-0.5, snap_masked-scaffold10101-abinit-gene-0.1, snap_masked-scaffold10611-abinit-gene-0.2, snap_masked-scaffold10679-abinit-gene-0.5, snap_masked-scaffold10796-abinit-gene-0.12, snap_masked-scaffold11845-abinit-gene-0.4, snap_masked-scaffold12347-abinit-gene-0.9, snap_masked-scaffold13872-abinit-gene-0.3, snap_masked-scaffold14670-abinit-gene-0.1, snap_masked-scaffold14770-abinit-gene-0.4, snap_masked-scaffold14809-abinit-gene-0.3, snap_masked-scaffold17547-abinit-gene-0.2, snap_masked-scaffold18008-abinit-gene-0.2,
snap_masked-scaffold22605-abinit-gene-0.2, snap_masked-scaffold22969-abinit-gene-0.3, snap_masked-scaffold24325-abinit-gene-0.1, snap_masked-scaffold33104-abinit-gene-0.1

Regulon: maker-scaffold02514-snap-gene-0.25 targets
